L-kynurenine degradation in Pongo abelii

Class: Amino-acid degradation. Proteins placed by automatic annotation (unreviewed entries).

Sub-pathway: L-alanine and anthranilate from L-kynurenine
Step 1 of 1: kynureninase (EC 3.7.1.3). Genes: KYNU (A0A2J8V7S9)
  3-hydroxy-L-kynurenine + H2O = 3-hydroxyanthranilate + L-alanine + H(+) [RHEA:25143]
  L-kynurenine + H2O = anthranilate + L-alanine + H(+) [RHEA:16813]

Sub-pathway: kynurenate from L-kynurenine
Step 1 of 2: kynurenine--oxoglutarate transaminase (EC 2.6.1.7); cysteine-S-conjugate beta-lyase (EC 4.4.1.13); kynurenine--glyoxylate transaminase (EC 2.6.1.63). Genes: RBMXL1 (H2N6U6)
  L-kynurenine + 2-oxoglutarate = kynurenate + L-glutamate + H2O [RHEA:65560]
  an S-substituted L-cysteine + H2O = a thiol + pyruvate + NH4(+) [RHEA:18121]
  L-kynurenine + glyoxylate = kynurenate + glycine + H2O [RHEA:65896]
  3-hydroxy-L-kynurenine + glyoxylate = xanthurenate + glycine + H2O [RHEA:65900]
